L-valine biosynthesis in Lodderomyces elongisporus NRRL YB-4239

Class: Amino-acid biosynthesis. Proteins placed by automatic annotation (unreviewed entries).

Sub-pathway: L-valine from pyruvate
Step 1 of 4: acetolactate synthase (EC 2.2.1.6). Genes: LELG_02488 (A5DYQ1)
  2 pyruvate + H(+) = (2S)-2-acetolactate + CO2 [RHEA:25249]
Step 3 of 4: dihydroxy-acid dehydratase (EC 4.2.1.9). Genes: LELG_04082 (A5E395)
  (2R)-2,3-dihydroxy-3-methylbutanoate = 3-methyl-2-oxobutanoate + H2O [RHEA:24809]
  (2R,3R)-2,3-dihydroxy-3-methylpentanoate = (S)-3-methyl-2-oxopentanoate + H2O [RHEA:27694]

Not placed at a step:
Other members. Genes: LELG_04231 (A5E3P3), LELG_04680 (A5E4Z1)
